# Carbohydrate metabolism > nucleotide sugar biosynthesis > UDP-D-glucose 4-epimerase

Organism: Capsicum annuum
Source: MapMan bin assignment (PLAZA 5.0)

Genes assigned to this bin (3):
- CAN.G981.6
- CAN.G390.7
- CAN.G1804.12

Identifier: 3.13.8
Parent bin: Carbohydrate metabolism > nucleotide sugar biosynthesis
